NADH repair

Organism: Salvia miltiorrhiza Bunge
Source: RedsageCyc enzyme list, placed on PMN pathways by enzyme name (computationally predicted pathway/genome database)

Reaction steps:
1. NADH + H2O => (R)-NADHX (RXN-12754; spontaneous)
2. (R)-NADHX => (S)-NADHX (EC 5.1.99.6; RXN-12752)
   enzyme: NADHX epimerase, encoded by SMIL_00015263, SMIL_00015264
3. NADH + H2O => (S)-NADHX (RXN-12753; spontaneous)
4. ATP + (S)-NADHX => H+ + phosphate + NADH + ADP (EC 4.2.1.93; 4.2.1.93-RXN)
   enzyme: ATP-dependent NADH-hydrate dehydratase, encoded by SMIL_00000946
   follows step 2

Genes (3): SMIL_00015263, SMIL_00015264, SMIL_00000946

Identifier: PWY-6938
Pathway class: Generation of Precursor Metabolites and Energy
Evidence in the reference record: computational

Summary (from the reference record of this pathway):
Studies in the 1950's have shown that glyceraldehyde 3-phosphate dehydrogenase slowly catalyzes the formation of a hydrated form of NADH, called NADHX, from NADH [PMID 13174589]. The equilibrium of this hydration reaction is in favor (100/1) of the hydrated form [PMID 3061454], making the reaction virtually irreversible. In addition, NADHX can be formed spontaneously from NADH under slightly acidic conditions.

NADHX and NADPHX are inhibitors of several dehydrogenases [PMID 9851831] and it is thus important to eliminate them. This is achieved by the enzyme ATP-dependent NAD(P)H-hydrate dehydratase which has been originally described from yeast [Meinhart56]. Upon identification of the yeast enzyme it was found that homologs are found in the overwhelming majority of eukaryotes and prokaryotes. The human and yeast enzymes also accept (S)-NADPHX, with higher maximal activity [PMID 21994945].

Since both (R)-NADHX and (S)-NADHX are formed, but ATP-dependent NAD(P)H-hydrate dehydratase can only accept the S-form, the R form needs to be epimerized to the S-form before it can converted back to NADH. This is achieved by the enzyme NADHX epimerase [PMID 21994945].

While the two enzymes are encoded by two different genes in yeast and humans, in Escherichia coli a single bifunctional protein (encoded by the YjeF gene) is responsible for catalyzing both reactions. However, that protein differs from the eukaryotic proteins by using ADP rather than ATP to drive the dehydration reaction [PMID 21994945].
